# Sphingolipid metabolism - Dietzia cinnamea
KEGG pathway dcd00600
Organism: Dietzia cinnamea (Prokaryotes > Bacteria > Actinomycetota > Dietzia)
Genes are placed on KEGG's reference pathway by orthology. The organism may not use every step.
Only part of this genome's gene assignments is listed here.
Class: Metabolism > Lipid metabolism

Reactions
* Sphingosine 1-phosphate => Ethanolamine phosphate. Sphingosine 1-phosphate <=> Ethanolamine phosphate + Hexadecenal (R06516, EC 4.1.2.27). Catalysed by sphinganine-1-phosphate aldolase: VYL96_08020.
* Sphinganine 1-phosphate => Ethanolamine phosphate. Sphinganine 1-phosphate <=> Ethanolamine phosphate + Hexadecanal (R02464, EC 4.1.2.27). Catalysed by sphinganine-1-phosphate aldolase: VYL96_08020.
